Propanoate metabolism in Bifidobacterium longum ERR2230133
Subsystem of AGORA2 Bifidobacterium longum ERR2230133, a genome-scale metabolic model of Bifidobacterium longum ERR2230133, version 2.01. It holds 4 reactions and 7 genes.

1. Acetoacetyl Coenzyme A:Acetate Coa-Transferase (AACOAT), EC 6.2.1.16
   Acetoacetate + ATP + Coenzyme A -> Acetoacetyl-CoA + AMP + Diphosphate  (cytosol)
   Genes: unknown gene and (ERR2230133.contigs.RAST.CDS.1034 or ERR2230133.contigs.RAST.CDS.89 or ERR2230133.contigs.RAST.CDS.1200 or ERR2230133.contigs.RAST.CDS.1225)

2. 2-Oxobutanoate formate lyase (OBTFL), EC 2.3.1.54
   2-Oxobutanoate + Coenzyme A -> Formate + Propanoyl-CoA  (cytosol)
   Genes: ERR2230133.contigs.RAST.CDS.1332

3. Phosphate acetyltransferase (PTA2), EC 2.3.1.8
   hydrogenphosphate + Propanoyl-CoA -> Coenzyme A + Propanoyl phosphate  (cytosol)
   Genes: ERR2230133.contigs.RAST.CDS.1358

4. Propionate kinase (PPAKr), EC 2.7.2.1
   ADP + Propanoyl phosphate <-> ATP + Propionate  (cytosol)
   Genes: ERR2230133.contigs.RAST.CDS.1359